Alloclostridium_intestinigallinarum_corn_gapFilled_adapted (ParkinsonLab/Chicken_microbiome): Reactions with no subsystem (part 2 of 2)
Organism: Candidatus Alloclostridium intestinigallinarum
350 reactions and 16 genes.

154. iron (II) transport via ABC system
   H2O [cytosol] + ATP [cytosol] + Fe2+ [extracellular space] → H+ [cytosol] + ADP [cytosol] + Phosphate [cytosol] + Fe2+ [cytosol]
   Genes: k141_567_2711_897 or k141_807_5616_6776

155. Transport of Fe2+
   H+ [extracellular space] + Fe2+ [extracellular space] ⇌ H+ [cytosol] + Fe2+ [cytosol]

156. glycine transport in/out via proton symport, EC 2.A.3.1.-
   Glycine [extracellular space] + H+ [extracellular space] ⇌ H+ [cytosol] + Glycine [cytosol]
   Genes: k141_1111_44_1255

157. glycine transport in via sodium symport (periplasm)
   Glycine [extracellular space] + Na+ [extracellular space] ⇌ Glycine [cytosol] + Na+ [cytosol]
   Genes: k141_1111_44_1255

158. Na(+)-transporting ATPase, EC 3.6.3.7, 7.2.2.1, 7.2.2.3
   H2O [cytosol] + ATP [cytosol] + Na+ [cytosol] → H+ [cytosol] + ADP [cytosol] + Phosphate [cytosol] + Na+ [extracellular space]
   Genes: k141_1003_4084_5394 or k141_1003_2709_3995 or k141_359_1636_266 or k141_818_402_1913

159. Xanthosine transport via proton symport
   H+ [extracellular space] + Xanthosine [extracellular space] ⇌ H+ [cytosol] + Xanthosine [cytosol]
   Genes: k141_546_561_2120

160. L-fucose transport via proton symport
   H+ [extracellular space] + L-Fucose [extracellular space] ⇌ H+ [cytosol] + L-Fucose [cytosol]
   Genes: k141_807_5613_6746

161. L-alanine transport via ABC system (periplasm), EC 3.6.3.22
   H2O [cytosol] + ATP [cytosol] + L-Alanine [extracellular space] → H+ [cytosol] + ADP [cytosol] + Phosphate [cytosol] + L-Alanine [cytosol]
   Genes: k141_805_3807_2929

162. deoxyguanosine transport in via proton symport (periplasm)
   H+ [extracellular space] + Deoxyguanosine [extracellular space] ⇌ H+ [cytosol] + Deoxyguanosine [cytosol]
   Genes: k141_546_561_2120

163. maltotetraose transport via ABC system (periplasm), EC 3.6.3.18, 7.5.2.1
   H2O [cytosol] + ATP [cytosol] + Maltotetraose [extracellular space] → H+ [cytosol] + ADP [cytosol] + Phosphate [cytosol] + Maltotetraose [cytosol]
   Genes: k141_807_5613_6746

164. maltose transport in via proton symport
   Maltose [extracellular space] + H+ [extracellular space] ⇌ H+ [cytosol] + Maltose [cytosol]
   Genes: k141_807_5613_6746

165. D-fructose transport in via proton symport
   H+ [extracellular space] + D-Fructose [extracellular space] ⇌ H+ [cytosol] + D-Fructose [cytosol]
   Genes: k141_567_2636_885

166. D-Glucitol:NAD+ 2-oxidoreductase, EC 1.1.1.14
   NAD + Sorbitol ⇌ H+ + NADH + D-Fructose  (cytosol)

167. ATP:D-fructose 6-phosphotransferase, EC 2.7.1.4
   ATP + D-Fructose → H+ + ADP + D-fructose-6-phosphate  (cytosol)

168. D-fructose-6-phosphate D-erythrose-4-phosphate-lyase (adding phosphate; acetyl-phosphate-forming), EC 4.1.2.22
   Phosphate + D-fructose-6-phosphate → H2O + Acetylphosphate + D-Erythrose4-phosphate  (cytosol)

169. sedoheptulose-7-phosphate:D-glyceraldehyde-3-phosphate glyceronetransferase, EC 2.2.1.2
   Glyceraldehyde3-phosphate + Sedoheptulose7-phosphate ⇌ D-fructose-6-phosphate + D-Erythrose4-phosphate  (cytosol)

170. L-arabinose transport via ABC system
   H2O [cytosol] + ATP [cytosol] + D-Arabinose [extracellular space] → H+ [cytosol] + ADP [cytosol] + Phosphate [cytosol] + D-Arabinose [cytosol]
   Genes: k141_807_5613_6746

171. ATP phosphohydrolase (polar-amino-acid-importing), EC 3.6.3.21
   H2O [cytosol] + ATP [cytosol] + L-Serine [extracellular space] → H+ [cytosol] + ADP [cytosol] + Phosphate [cytosol] + L-Serine [cytosol]
   Genes: k141_805_3807_2929

172. Phosphatidylserine syntase (n-C18:0), EC 2.7.8.8
   L-Serine + CDP-1,2-dioctadecanoylglycerol → 2 H+ + CMP + phosphatidylserine dioctadecanoyl  (cytosol)

173. Phosphatidylserine decarboxylase (n-C18:0), EC 4.1.1.65
   2 H+ + phosphatidylserine dioctadecanoyl → CO2 + phosphatidylethanolamine dioctadecanoyl  (cytosol)

174. L-serine hydro-lyase (adding hydrogen sulfide, L-cysteine-forming), EC 4.2.1.22, 4.2.1.21
   H+ + L-Serine + H2S ⇌ H2O + L-Cysteine  (cytosol)

175. L-cysteine export via ABC system (cytoplasm to periplasm)
   H2O [cytosol] + ATP [cytosol] + L-Cysteine [cytosol] → H+ [cytosol] + ADP [cytosol] + Phosphate [cytosol] + L-Cysteine [extracellular space]
   Genes: k141_805_3750_2932

176. ATP phosphohydrolase (polar-amino-acid-importing), EC 3.6.3.21
   H2O [cytosol] + ATP [cytosol] + L-Cysteine [extracellular space] → H+ [cytosol] + ADP [cytosol] + Phosphate [cytosol] + L-Cysteine [cytosol]
   Genes: k141_805_3750_2932

177. rxn11140
   H2O [cytosol] + ATP [cytosol] + Maltodextrin [extracellular space] → H+ [cytosol] + ADP [cytosol] + Phosphate [cytosol] + Maltodextrin [cytosol]
   Genes: k141_807_5613_6746

178. NADH-Ubiquinone Oxidoreductase (Na+ translocating)
   H+ [cytosol] + NADH [cytosol] + 2 Na+ [cytosol] + Ubiquinone-8 [cytosol] → NAD [cytosol] + 2 Na+ [extracellular space] + Ubiquinol-8 [cytosol]
   Genes: k141_1111_41_1246

179. D-mannose transport via ABC system
   H2O [cytosol] + ATP [cytosol] + D-Mannose [extracellular space] → H+ [cytosol] + ADP [cytosol] + Phosphate [cytosol] + D-Mannose [cytosol]
   Genes: k141_807_5613_6746

180. ATP:D-mannose 6-phosphotransferase, EC 2.7.1.7
   ATP + D-Mannose → H+ + ADP + D-mannose-6-phosphate  (cytosol)

181. D-mannitol transport via ABC system
   H2O [cytosol] + ATP [cytosol] + D-Mannitol [extracellular space] → H+ [cytosol] + ADP [cytosol] + Phosphate [cytosol] + D-Mannitol [cytosol]
   Genes: k141_807_5613_6746

182. H2Ot5
   H2O [extracellular space] ⇌ H2O [cytosol]

183. Ammonia transport via diffusion
   NH3 [extracellular space] ⇌ NH3 [cytosol]

184. CO2 transporter via diffusion
   CO2 [extracellular space] ⇌ CO2 [cytosol]

185. O2 transport via diffusion
   O2 [extracellular space] ⇌ O2 [cytosol]

186. propionate transp or t in via proton symp or t, EC 2.A.20.-.-
   H+ [extracellular space] + Propionate [extracellular space] ⇌ H+ [cytosol] + Propionate [cytosol]

187. Urea transport via facilitate diffusion
   Urea [extracellular space] ⇌ Urea [cytosol]

188. (R)-Propane-1,2-diol transport via diffusion (extracellular to periplasm)
   (R)-1,2-Propanediol [cytosol] ⇌ (R)-1,2-Propanediol [extracellular space]

189. (S)-Propane-1,2-diol transport via diffusion (extracellular to periplasm)
   1,2-Propanediol [cytosol] ⇌ 1,2-Propanediol [extracellular space]

190. Cyanide transport via diffusion (extracellular to periplasm)
   HCN [cytosol] ⇌ HCN [extracellular space]

191. Dimethyl sulfoxide transport via diffusion (extracellular to periplasm)
   DMSO [cytosol] ⇌ DMSO [extracellular space]

192. Dimethyl sulfide transport via diffusion (extracellular to periplasm)
   Methyl sulfide [cytosol] ⇌ Methyl sulfide [extracellular space]

193. ethanol transport via diffusion (extracellular to periplasm)
   Ethanol [cytosol] ⇌ Ethanol [extracellular space]

194. Glyceraldehyde transport via diffusion (extracellular to periplasm)
   D-Glyceraldehyde [cytosol] ⇌ D-Glyceraldehyde [extracellular space]

195. hydrogen peroxide transport via diffusion (external)
   H2O2 [cytosol] ⇌ H2O2 [extracellular space]

196. h2s transport (periplasm)
   H+ [cytosol] + H2S [cytosol] ⇌ H+ [extracellular space] + H2S [extracellular space]

197. hydrogen transport via diffusion (extracellular to periplasm)
   H2 [cytosol] ⇌ H2 [extracellular space]

198. Indole transport via diffusion (extracellular to periplasm)
   indol [cytosol] ⇌ indol [extracellular space]

199. molybdate transport via diffusion (extracellular to periplasm)
   Molybdate [cytosol] ⇌ Molybdate [extracellular space]

200. nitrious oxide transport via diffusion (extracellular to periplasm)
   Nitrous oxide [cytosol] ⇌ Nitrous oxide [extracellular space]

201. nitric oxide transport via diffusion (extracellular to periplasm)
   NO [cytosol] ⇌ NO [extracellular space]

202. propanal transport via diffusion (extracellular to periplasm)
   Propanal [cytosol] ⇌ Propanal [extracellular space]

203. Trimethylamine N-oxide transport via diffusion (extracellular to periplasm)
   (CH3)3NO [cytosol] ⇌ (CH3)3NO [extracellular space]

204. Methanethiol Transport
   MTTL [extracellular space] ⇌ MTTL [cytosol]

205. Methane Transport
   Methane [extracellular space] ⇌ Methane [cytosol]

206. CO transporter via diffusion
   H+ [extracellular space] + CO [cytosol] ⇌ H+ [cytosol] + CO [extracellular space]

207. Methanol diffusion
   Methanol [extracellular space] ⇌ Methanol [cytosol]

208. Nitrogen exchange, diffusion
   N2 [extracellular space] ⇌ N2 [cytosol]

209. Ex16
   hn [extracellular space] ⇌ hn [cytosol]

210. TrnRxn_cpd03662
   n-Butanol [cytosol] ⇌ n-Butanol [extracellular space]

211. Acetone diffusion
   Acetone [cytosol] ⇌ Acetone [extracellular space]

212. rxn90023_c0
   1,3-Propanediol [cytosol] ⇌ 1,3-Propanediol [extracellular space]

213. ATP:NAD+ 2'-phosphotransferase, EC 2.7.1.23
   ATP + NAD → H+ + ADP + NADP  (cytosol)

214. ATP:oxaloacetate carboxy-lyase (transphosphorylating;phosphoenolpyruvate-forming), EC 4.1.1.49
   ATP + Oxaloacetate ⇌ CO2 + ADP + Phosphoenolpyruvate  (cytosol)

215. D-fructose transport via PEP:Pyr PTS
   Phosphoenolpyruvate [cytosol] + D-Fructose [extracellular space] → Pyruvate [cytosol] + D-fructose-1-phosphate [cytosol]
   Genes: k141_567_2636_885

216. Fructose transport via PEP:Pyr PTS (f6p generating) (periplasm)
   Phosphoenolpyruvate [cytosol] + D-Fructose [extracellular space] → Pyruvate [cytosol] + D-fructose-6-phosphate [cytosol]
   Genes: k141_567_2636_885

217. GTP:pyruvate 2-O-phosphotransferase, EC 2.7.1.40
   H+ + Phosphoenolpyruvate + GDP → Pyruvate + GTP  (cytosol)

218. 2-phospho-D-glycerate hydro-lyase (phosphoenolpyruvate-forming), EC 4.2.1.11
   2-Phospho-D-glycerate ⇌ H2O + Phosphoenolpyruvate  (cytosol)

219. UTP:pyruvate 2-O-phosphotransferase, EC 2.7.1.40
   H+ + UDP + Phosphoenolpyruvate → Pyruvate + UTP  (cytosol)

220. UTP:N-acetyl-alpha-D-glucosamine-1-phosphate uridylyltransferase, EC 2.7.7.23
   UTP + N-Acetyl-D-glucosamine1-phosphate ⇌ PPi + UDP-N-acetylglucosamine  (cytosol)

221. UDP-N-acetyl-D-glucosamine 2-epimerase, EC 5.1.3.14
   UDP-N-acetylglucosamine ⇌ UDP-N-acetyl-D-mannosamine  (cytosol)

222. stearoyl-lipoteichoic acid synthesis (n=24), linked, N-acetylglucosamine substituted, EC 2.7.8.-
   24 UDP-N-acetylglucosamine + Stearoyllipoteichoic acid (n=24), linked, unsubstituted ⇌ 24 UDP + Stearoyllipoteichoic acid (n=24), linked, N-acetyl-D-glucosamine  (cytosol)

223. UTP:ammonia ligase(ADP-forming), EC 6.3.4.2
   ATP + NH3 + UTP → 2 H+ + ADP + Phosphate + CTP  (cytosol)

224. CTP:sn-glycerol-3-phosphate cytidylyltransferase, EC 2.7.7.39
   CTP + Glycerol-3-phosphate ⇌ PPi + CDPglycerol  (cytosol)

225. stearoyl-lipoteichoic acid synthesis (n=24), linked, unsubstituted, EC 2.7.8.12
   24 CDPglycerol + Diglucosyl-1,2 distearoylglycerol ⇌ 24 H+ + 24 CMP + Stearoyllipoteichoic acid (n=24), linked, unsubstituted  (cytosol)

226. stearoyl-lipoteichoic acid synthesis (n=24), linked, glucose substituted, EC 2.4.1.52
   24 UDP-glucose + Stearoyllipoteichoic acid (n=24), linked, unsubstituted ⇌ 24 UDP + Stearoyllipoteichoic acid (n=24), linked, glucose substituted  (cytosol)

227. CTP: 2-C-Methyl-D-erythritol 4-phosphate cytidylyltransferase, EC 2.7.7.60
   CTP + 2-C-methyl-D-erythritol4-phosphate ⇌ PPi + 4--cytidine5-diphospho-2-C-methyl-D-erythritol  (cytosol)

228. ATP:4-(Cytidine 5'-diphospho)-2-C-methyl-D-erythritol 2-phosphotransferase, EC 2.7.1.148
   ATP + 4--cytidine5-diphospho-2-C-methyl-D-erythritol → H+ + ADP + 2-phospho-4--cytidine5-diphospho-2-C-methyl-D-erythritol  (cytosol)

229. 2-Phospho-4-(cytidine 5'-diphospho)-2-C-methyl-D-erythritol CMP-lyase (cyclizing), EC 4.6.1.12
   2-phospho-4--cytidine5-diphospho-2-C-methyl-D-erythritol → CMP + 2-C-methyl-D-erythritol2-4-cyclodiphosphate  (cytosol)

230. 2'-Deoxyuridine 5'-triphosphate:oxydized-thioredoxin 2'-oxidoreductase, EC 1.17.4.2
   CTP + trdrd → H2O + trdox + dCTP  (cytosol)

231. CDP-diacylglycerol synthetase (n-C18:0), EC 2.7.7.41
   CTP + 1,2-dioctadecanoyl-sn-glycerol 3-phosphate → H+ + PPi + CDP-1,2-dioctadecanoylglycerol  (cytosol)

232. Phosphatidylglycerol synthase (n-C18:0), EC 2.7.8.5
   Glycerol-3-phosphate + CDP-1,2-dioctadecanoylglycerol → CMP + Phosphatidylglycerophosphate dioctadecanoyl  (cytosol)

233. phosphatidylglycerol phosphate phosphatase (n-C18:0), EC 3.1.3.27
   H2O + Phosphatidylglycerophosphate dioctadecanoyl → H+ + Phosphate + Phosphatidylglycerol dioctadecanoyl  (cytosol)

234. UDP-N-acetylglucosamine pyrophosphorylase
   UTP + N-Acetyl-D-glucosamine1-phosphate → PPi + UDP-N-acetyl-D-galactosamine  (cytosol)

235. dGTP:pyruvate 2-O-phosphotransferase, EC 2.7.1.40
   H+ + Phosphoenolpyruvate + dGDP → Pyruvate + dGTP  (cytosol)

236. N-Acetyl-D-glucosamine transport via PEP:Pyr PTS
   Phosphoenolpyruvate [cytosol] + N-Acetyl-D-glucosamine [extracellular space] → Pyruvate [cytosol] + N-Acetyl-D-glucosamine 6-phosphate [cytosol]

237. N-Acetyl-D-glucosamine 1-phosphate 1,6-phosphomutase, EC 5.4.2.3, 2.7.5.2
   N-Acetyl-D-glucosamine 6-phosphate ⇌ N-Acetyl-D-glucosamine1-phosphate  (cytosol)

238. N6-(1,2-dicarboxyethyl)AMP AMP-lyase (fumarate-forming), EC 4.3.2.2
   Adenylosuccinate ⇌ AMP + Fumarate  (cytosol)

239. 1-(5'-Phosphoribosyl)-5-amino-4-(N-succinocarboxamide)-imidazole AMP-lyase, EC 4.3.2.2
   SAICAR ⇌ H+ + Fumarate + AICAR  (cytosol)

240. Transport of dicarboxylates, extracellular, EC 2.A.56.-.-
   2 H+ [extracellular space] + Fumarate [extracellular space] ⇌ 2 H+ [cytosol] + Fumarate [cytosol]

241. Fumarate dependent DHORD, EC 1.3.98.1, 1.3.3.1
   Fumarate + S-Dihydroorotate → Orotate + Succinate  (cytosol)

242. Orotidine-5'-phosphate:diphosphate phospho-alpha-D-ribosyl-transferase, EC 2.4.2.10
   PRPP + Orotate → H+ + PPi + Orotidylic acid  (cytosol)

243. 10-Formyltetrahydrofolate:5'-phosphoribosyl-5-amino-4-imidazolecarboxamide formyltransferase, EC 2.1.2.3
   10-Formyltetrahydrofolate + AICAR ⇌ Tetrahydrofolate + FAICAR  (cytosol)

244. 10-Formyltetrahydrofolate:5'-phosphoribosylglycinamide formyltransferase, EC 2.1.2.2
   10-Formyltetrahydrofolate + GAR ⇌ H+ + Tetrahydrofolate + N-Formyl-GAR  (cytosol)

245. 5'-Phosphoribosylformylglycinamide:L-glutamine amido-ligase (ADP-forming), EC 6.3.5.3
   H2O + ATP + L-Glutamine + N-Formyl-GAR → H+ + ADP + Phosphate + L-Glutamate + 5'-Phosphoribosylformylglycinamidine  (cytosol)

246. IMP 1,2-hydrolase (decyclizing), EC 2.1.2.3, 3.5.4.10
   H2O + IMP ⇌ FAICAR  (cytosol)

247. Xanthosine-5'-phosphate:ammonia ligase (AMP-forming), EC 6.3.5.2, 6.3.4.1
   ATP + NH3 + XMP → 3 H+ + AMP + PPi + GMP  (cytosol)

248. 4-methyl-2-oxopentanoate:NAD+ oxidoreductase (CoA-mehtylpropanoylating), EC 1.2.1.25
   CoA + NAD + 4MOP → CO2 + NADH + Isovaleryl-CoA  (cytosol)

249. Dimethylallyl-diphosphate:isopentenyl-diphosphate, EC 2.5.1.1
   Isopentenyldiphosphate + DMAPP ⇌ H+ + PPi + Geranyldiphosphate  (cytosol)

250. Geranyl-diphosphate:isopentenyl-diphosphate geranyltrans-transferase, EC 2.5.1.10
   Isopentenyldiphosphate + Geranyldiphosphate → H+ + PPi + Farnesyldiphosphate  (cytosol)

251. Undecaprenyl diphosphate synthase, EC 2.5.1.31
   8 Isopentenyldiphosphate + Farnesyldiphosphate → 8 H+ + 8 PPi + Bactoprenyl diphosphate  (cytosol)

252. 5-O-(1-Carboxyvinyl)-3-phosphoshikimate phosphate-lyase (chorismate-forming), EC 4.2.3.5
   5-O--1-Carboxyvinyl-3-phosphoshikimate → Phosphate + Chorismate  (cytosol)

253. Chorismate pyruvatemutase, EC 5.4.99.5
   Chorismate → Prephenate  (cytosol)

254. prephenate hydro-lyase (decarboxylating; phenylpyruvate-forming), EC 4.2.1.51
   H+ + Prephenate → CO2 + H2O + Phenylpyruvate  (cytosol)

255. Prephenate:NAD+ oxidoreductase(decarboxylating), EC 1.3.1.12
   NAD + Prephenate → CO2 + NADH + p-hydroxyphenylpyruvate  (cytosol)

256. ATP:dTMP phosphotransferase, EC 2.7.4.12, 2.7.4.13, 2.7.4.9
   H+ + ATP + dTMP ⇌ ADP + dTDP  (cytosol)

257. ATP:dTDP phosphotransferase, EC 2.7.4.6
   ATP + dTDP ⇌ ADP + TTP  (cytosol)

258. ATP:dUMP phosphotransferase, EC 2.7.4.12, 2.7.4.13, 2.7.4.9
   H+ + ATP + dUMP ⇌ ADP + dUDP  (cytosol)

259. ATP:shikimate 3-phosphotransferase, EC 2.7.1.71
   ATP + Shikimate → H+ + ADP + 3-phosphoshikimate  (cytosol)

260. ATP:pantetheine-4'-phosphate adenylyltransferase, EC 2.7.7.3
   ATP + Phosphopantetheine ⇌ PPi + Dephospho-CoA  (cytosol)

261. ATP:dephospho-CoA 3'-phosphotransferase, EC 2.7.1.24
   ATP + Dephospho-CoA → H+ + ADP + CoA  (cytosol)

262. 3-Dehydroquinate hydro-lyase, EC 4.2.1.10
   5-Dehydroquinate → H2O + 3-Dehydroshikimate  (cytosol)

263. (S)-3-methyl-2-oxopentanoate:NAD+ 2-oxidoreductase (CoA-methylbutanoylating), EC 1.2.1.25
   CoA + NAD + 3MOP → CO2 + NADH + 2-Methylbutyryl-CoA  (cytosol)

264. UDP-N-acetylmuramate:NADP+ oxidoreductase, EC 1.3.1.98, 1.1.1.158
   H+ + UDP-N-acetylglucosamine enolpyruvate + NADH → NAD + UDP-MurNAc  (cytosol)

265. 2-amino-4-hydroxy-6-(D-erythro-1,2,3-trihydroxypropyl)-7,8-dihydropteridine glycolaldehyde-lyase, EC 4.1.2.25
   Dihydroneopterin → Glycolaldehyde + 6-hydroxymethyl dihydropterin  (cytosol)

266. glycolaldehyde:NAD+ oxidoreductase, EC 1.2.1.21
   H2O + NAD + Glycolaldehyde ⇌ 2 H+ + Glycolate + NADH  (cytosol)

267. 2-amino-4-hydroxy-6-hydroxymethyl-7,8-dihydropteridine:4-aminobenzoate 2-amino-4-hydroxydihydropteridine-6-methenyltransferase, EC 2.5.1.15
   ABEE + 6-hydroxymethyl dihydropterin → H2O + Dihydropteroate  (cytosol)

268. Dihydroneopterin monophosphate dephosphorylase, EC 3.6.1.-
   Phosphate + Dihydroneopterin ⇌ H2O + Dihydroneopterin phosphate  (cytosol)

269. Dihydroneopterin triphosphate pyrophosphatase, EC 3.6.1.-, 3.6.1.67
   H2O + 7,8-Dihydroneopterin 3'-triphosphate → H+ + PPi + Dihydroneopterin phosphate  (cytosol)

270. 4-amino-4-deoxychorismate pyruvate-lyase, EC 4.1.3.38
   ADC → Pyruvate + H+ + ABEE  (cytosol)

271. Riboflavin permease
   Riboflavin [extracellular space] ⇌ Riboflavin [cytosol]

272. 2'-Deoxyadenosine 5'-triphosphate:oxydized-thioredoxin 2'-oxidoreductase, EC 1.17.4.2
   ATP + trdrd → H2O + trdox + dATP  (cytosol)

273. 2'-Deoxyguanosine 5'-diphosphate:oxidized-thioredoxin 2'-oxidoreductase, EC 1.17.4.1
   GDP + trdrd → H2O + trdox + dGDP  (cytosol)

274. ATP:(d)GMP phosphotransferase, EC 2.7.4.8
   H+ + ATP + dGMP ⇌ ADP + dGDP  (cytosol)

275. Branched chain amino acid:H+ symporter (Leucine)
   H+ [extracellular space] + L-Leucine [extracellular space] ⇌ H+ [cytosol] + L-Leucine [cytosol]

276. TYRt6, EC 2.A.3.1.-
   H+ [extracellular space] + L-Tyrosine [extracellular space] ⇌ H+ [cytosol] + L-Tyrosine [cytosol]

277. PHEt6, EC 2.A.3.1.-
   H+ [extracellular space] + L-Phenylalanine [extracellular space] ⇌ H+ [cytosol] + L-Phenylalanine [cytosol]

278. Pantothenate reversible transport via proton symport
   H+ [extracellular space] + PAN [extracellular space] ⇌ H+ [cytosol] + PAN [cytosol]

279. calcium transport in/out via proton antiporter, EC 2.A.19.-.-
   2 H+ [extracellular space] + Ca2+ [cytosol] ⇌ 2 H+ [cytosol] + Ca2+ [extracellular space]

280. potassium irreversible transport via proton symporter, EC 2.A.37.-.-
   H+ [cytosol] + K+ [extracellular space] ⇌ H+ [extracellular space] + K+ [cytosol]

281. melibiose transport in via symport
   H+ [extracellular space] + Melibiose [extracellular space] ⇌ H+ [cytosol] + Melibiose [cytosol]

282. manganese transport in via proton antiport, EC 2.A.55.-.-
   2 H+ [cytosol] + Mn2+ [extracellular space] ⇌ 2 H+ [extracellular space] + Mn2+ [cytosol]

283. sulfate transport in via proton symport, EC 2.A.53.-.-
   2 H+ [extracellular space] + Sulfate [extracellular space] ⇌ 2 H+ [cytosol] + Sulfate [cytosol]

284. L-tryptophan transport in via proton symport, EC 2.A.3.1.-
   H+ [extracellular space] + L-Tryptophan [extracellular space] ⇌ H+ [cytosol] + L-Tryptophan [cytosol]

285. 2'-Deoxyuridine 5'-diphosphate:oxidized-thioredoxin 2'-oxidoreductase, EC 1.17.4.1
   UDP + trdrd → H2O + trdox + dUDP  (cytosol)

286. Chloride/proton antiport
   H+ [cytosol] + 2 Cl- [extracellular space] ⇌ H+ [extracellular space] + 2 Cl- [cytosol]

287. copper transport out via proton antiport
   H+ [extracellular space] + Cu2+ [cytosol] ⇌ H+ [cytosol] + Cu2+ [extracellular space]

288. fatty-acid-CoA ligase (octadecanoate transport via vectoral Co-A coupling), EC 6.2.1.2, 6.2.1.3
   ATP [cytosol] + CoA [cytosol] + H+ [extracellular space] + ocdca [extracellular space] → 2 H+ [cytosol] + AMP [cytosol] + PPi [cytosol] + strcoa [cytosol]

289. acyl-CoA:sn-glycerol-3-phosphate 1-O-acyltransferase, EC 2.3.1.15
   Glycerol-3-phosphate + strcoa → CoA + 1-octadecanoyl-sn-glycerol 3-phosphate  (cytosol)

290. stearoyl-1-acylglycerol-3-phosphate O-acyltransferase, EC 2.3.1.51
   H+ + strcoa + 1-octadecanoyl-sn-glycerol 3-phosphate → CoA + 1,2-dioctadecanoyl-sn-glycerol 3-phosphate  (cytosol)

291. Phosphatidate phosphatase (n-C18:0), EC 3.1.3.4
   H2O + 1,2-dioctadecanoyl-sn-glycerol 3-phosphate → H+ + Phosphate + 1,2-Diacyl-sn-glycerol dioctadecanoyl  (cytosol)

292. stearoyl-UDP-glucosyltransferase (monoglucosyl)
   UDP-glucose + 1,2-Diacyl-sn-glycerol dioctadecanoyl ⇌ UDP + Monoglucosyl-1,2 distearoylglycerol  (cytosol)

293. stearoyl-UDP-glucosyltransferase (diglucosyl)
   UDP-glucose + Monoglucosyl-1,2 distearoylglycerol ⇌ UDP + Diglucosyl-1,2 distearoylglycerol  (cytosol)

294. magnesium (Mg+2) transport in/out via proton antiport (periplasm)
   2 H+ [cytosol] + Mg [extracellular space] ⇌ 2 H+ [extracellular space] + Mg [cytosol]

295. zinc (Zn+2) transport out via proton antiport (periplasm)
   2 H+ [extracellular space] + Zn2+ [cytosol] ⇌ 2 H+ [cytosol] + Zn2+ [extracellular space]

296. Thiamine transporter
   H+ [extracellular space] + Thiamin [extracellular space] ⇌ H+ [cytosol] + Thiamin [cytosol]

297. ATP:thiamine diphosphotransferase, EC 2.7.6.2
   ATP + Thiamin → H+ + TPP + AMP  (cytosol)

298. 3-methyl-2-oxobutanoate transport, diffusion, mitochondrial
   3-Methyl-2-oxobutanoate [cytosol] ⇌ 3-Methyl-2-oxobutanoate [extracellular space]

299. phosphoribosylaminoimidazole carboxylase (ATP-dependent)
   CO2 + H2O + ATP + AIR → 2 H+ + ADP + Phosphate + 5'-Phosphoribosyl-4-carboxy-5-aminoimidazole  (cytosol)

300. Sedoheptulose-7-phosphate:D-glyceraldehyde-3-phosphate glycolaldehyde transferase, EC 2.2.1.1
   Glyceraldehyde3-phosphate + Sedoheptulose7-phosphate ⇌ alpha-D-Ribose 5-phosphate + D-Xylulose5-phosphate  (cytosol)

301. D-Ribulose-5-phosphate 3-epimerase, EC 5.1.3.1
   D-Ribulose5-phosphate ⇌ D-Xylulose5-phosphate  (cytosol)

302. ATP:D-ribose-5-phosphate diphosphotransferase, EC 2.7.6.1
   ATP + alpha-D-Ribose 5-phosphate → H+ + AMP + PRPP  (cytosol)

303. D-ribose-5-phosphate aldose-ketose-isomerase, EC 5.3.1.6
   alpha-D-Ribose 5-phosphate ⇌ D-Ribulose5-phosphate  (cytosol)

304. Pyridoxal 5-phosphate synthase, EC 4.3.3.6
   L-Glutamine + Glyceraldehyde3-phosphate + D-Ribulose5-phosphate → H+ + 3 H2O + Phosphate + L-Glutamate + Pyridoxal phosphate  (cytosol)

305. N-acetylglucosaminidase, extracellular
   H2O + N-Acetyl-beta-D-glucosaminyl-1,6-(N-acetyl-beta-D-glucosaminyl-1,3)- N-acetyl-D-galactosaminyl-R → N-Acetyl-D-glucosamine + N-Acetyl-beta-D-glucosaminyl-1,3-N-acetyl-D-galactosaminyl-R  (extracellular space)

306. ATP:GDP phosphotransferase, EC 2.7.4.6
   ATP + GDP ⇌ ADP + GTP  (cytosol)

307. LL-2,6-diaminoheptanedioate:2-oxoglutarate aminotransferase, EC 2.6.1.83
   2-Oxoglutarate + LL-2,6-Diaminopimelate → H+ + H2O + L-Glutamate + tetrahydrodipicolinate  (cytosol)

308. diaminopimelate dehydrogenase
   2 H+ + NADPH + NH3 + tetrahydrodipicolinate ⇌ NADP + meso-2,6-Diaminopimelate  (cytosol)

309. UDPglucose 4-epimerase, EC 5.1.3.2
   UDP-glucose ⇌ UDP-galactose  (cytosol)

310. ALDEHYDE DEHYDROGENASE, EC 1.2.1.3, 1.1.1.70
   H2O + NAD + 2-Oxopropanal → Pyruvate + 2 H+ + NADH  (cytosol)

311. Taurocholate amidohydrolase, EC 3.5.1.74
   H2O + Taurocholate → Cholate + Taurine  (extracellular space)

312. 3-alpha hydroxysteroid dehydrogenase, NAD+ dependent, EC 1.1.1.52
   NAD [cytosol] + Cholate [extracellular space] ⇌ H+ [cytosol] + NADH [cytosol] + (5beta,7alpha,12alpha)-7,12-dihydroxy-3-oxocholan-24-oate [extracellular space]

313. Inosine 5'-monophosphate phosphohydrolase, EC 3.1.3.5
   H2O + IMP → Phosphate + Inosine  (cytosol)

314. Adenosine 5'-monophosphate phosphohydrolase, EC 3.1.3.5
   H2O + AMP → Phosphate + Adenosine  (cytosol)

315. ATP:beta-D-glucose 6-phosphotransferase, EC 2.7.1.1, 2.7.1.2
   ATP + beta-D-Glucose → H+ + ADP + beta-D-Glucose 6-phosphate  (cytosol)

316. ATP:D-xylulose 5-phosphotransferase, EC 2.7.1.17
   ATP + D-Lyxulose → H+ + ADP + D-Xylulose5-phosphate  (cytosol)

317. 2'-Deoxyguanosine 5'-monophosphate phosphohydrolase, EC 3.1.3.5
   H2O + dGMP → Phosphate + Deoxyguanosine  (cytosol)

318. Xanthosine 5'-phosphate phosphohydrolase, EC 3.1.3.5
   H2O + XMP → Phosphate + Xanthosine  (cytosol)

319. CoA transporter
   CoA [extracellular space] ⇌ CoA [cytosol]

320. Acetyl-CoA:acetyl-CoA C-acetyltransferase, EC 2.3.1.9
   2 Acetyl-CoA ⇌ CoA + Acetoacetyl-CoA  (cytosol)

321. (S)-3-Hydroxybutanoyl-CoA:NADP+ oxidoreductase, EC 1.1.1.157, 1.1.1.36
   2 H+ + NADPH + Acetoacetyl-CoA → NADP + 3-Hydroxybutanoyl-CoA  (cytosol)

322. rxn03874, EC 4.2.1.119, 4.2.1.17, 4.2.1.55
   H+ + H2O + Crotonyl-CoA ⇌ 3-Hydroxybutanoyl-CoA  (cytosol)

323. butanal:NAD+ oxidoreductase (CoA-acylating), EC 1.2.1.10, 1.2.1.57, 1.2.1.87
   CoA + NAD + Butanal ⇌ H+ + NADH + Butyryl-CoA  (cytosol)

324. butanal:NADP+ oxidoreductase (CoA-acylating), EC 1.2.1.57
   NADP + CoA + Butanal ⇌ H+ + NADPH + Butyryl-CoA  (cytosol)

325. butanoyl-CoA:acetyl-CoA C-butanoyltransferase, EC 2.3.1.16, 2.3.1.9
   Acetyl-CoA + Butyryl-CoA ⇌ CoA + 3-Oxohexanoyl-CoA  (cytosol)

326. Acylneuraminyl hydrolase, EC 3.2.1.18
   H2O + GM4 → Neu5Ac + Cerebroside  (cytosol)

327. N-acetylneuraminate proton symport
   H+ [extracellular space] + Neu5Ac [extracellular space] ⇌ H+ [cytosol] + Neu5Ac [cytosol]

328. Acylneuraminyl hydrolase, EC 3.2.1.18
   H2O + GQ1 → Neu5Ac + GT1b  (cytosol)

329. rxn03467, EC 3.2.1.18
   H2O + GT1b → Neu5Ac + GD1b  (cytosol)

330. Butyrate transport via proton symport, reversible
   H+ [extracellular space] + Butyrate [extracellular space] ⇌ H+ [cytosol] + Butyrate [cytosol]

331. Butanoate:CoA ligase (AMP-forming), EC 6.2.1.2, 6.2.1.3
   ATP + CoA + Butyrate → H+ + AMP + PPi + Butyryl-CoA  (cytosol)

332. rxn06394, EC 3.2.1.18
   H2O + GM3 → Neu5Ac + LacCer  (cytosol)

333. rxn06752, EC 3.2.1.18
   H2O + GM2 → Neu5Ac + GA2  (cytosol)

334. exo-beta-fructosidase, EC 3.2.1.80
   H2O + 1F-beta-D-Fructosylsucrose → Sucrose + D-Fructose  (cytosol)

335. ATP phosphohydrolase (polar-amino-acid-importing), EC 3.6.3.21, 7.4.2.1
   H2O [cytosol] + ATP [cytosol] + L-Glutamine [extracellular space] → H+ [cytosol] + ADP [cytosol] + Phosphate [cytosol] + L-Glutamine [cytosol]
   Genes: k141_805_3807_2929

336. Na+ Glutamine symporter
   L-Glutamine [extracellular space] + Na+ [extracellular space] ⇌ L-Glutamine [cytosol] + Na+ [cytosol]
   Genes: k141_1111_29_1255

337. L-glutamine reversible transport via proton symport
   L-Glutamine [extracellular space] + H+ [extracellular space] ⇌ H+ [cytosol] + L-Glutamine [cytosol]
   Genes: k141_1111_29_1255

338. L-glutamine transport in via proton antiport (vacuolar)
   L-Glutamine [cytosol] + H+ [extracellular space] → H+ [cytosol] + L-Glutamine [extracellular space]
   Genes: k141_1111_29_1255

339. Cobalt-ABC transport
   H2O [cytosol] + ATP [cytosol] + Co2+ [extracellular space] → H+ [cytosol] + ADP [cytosol] + Phosphate [cytosol] + Co2+ [cytosol]
   Genes: k141_567_2663_891

340. Cobalt (Co+2) ABC transporter (periplasm)
   H2O [cytosol] + ATP [cytosol] + Co2+ [cytosol] → H+ [cytosol] + ADP [cytosol] + Phosphate [cytosol] + Co2+ [extracellular space]
   Genes: k141_567_2663_891

341. cobalt (Co+2) transport out via proton antiport (periplasm)
   Co2+ [cytosol] + 2 H+ [extracellular space] ⇌ 2 H+ [cytosol] + Co2+ [extracellular space]

342. nickel transport via ABC system, EC 3.6.3.24, 7.2.2.i
   H2O [cytosol] + ATP [cytosol] + Ni2+ [extracellular space] → H+ [cytosol] + ADP [cytosol] + Phosphate [cytosol] + Ni2+ [cytosol]
   Genes: k141_567_2663_891

343. Nickle (Ni+2) ABC transporter (periplasm)
   H2O [cytosol] + ATP [cytosol] + Ni2+ [cytosol] → H+ [cytosol] + ADP [cytosol] + Phosphate [cytosol] + Ni2+ [extracellular space]
   Genes: k141_567_2663_891

344. L-asparagine transport in via proton symport
   H+ [extracellular space] + L-Asparagine [extracellular space] ⇌ H+ [cytosol] + L-Asparagine [cytosol]
   Genes: k141_1111_29_1255

345. L-asparagine transport in via proton antiport (vacuolar)
   L-Asparagine [cytosol] + H+ [extracellular space] → H+ [cytosol] + L-Asparagine [extracellular space]
   Genes: k141_1111_29_1255

346. L-asparagine transport via ABC system (periplasm), EC 3.6.3.21
   H2O [cytosol] + ATP [cytosol] + L-Asparagine [extracellular space] → H+ [cytosol] + ADP [cytosol] + Phosphate [cytosol] + L-Asparagine [cytosol]
   Genes: k141_805_3807_2929

347. 5,10-methylenetetrahydrofolate:NADP+ oxidoreductase, EC 1.5.1.5
   NADP + 5-10-Methylenetetrahydrofolate ⇌ NADPH + 5-10-Methenyltetrahydrofolate  (cytosol)

348. 5,10-Methenyltetrahydrofolate 5-hydrolase(decyclizing), EC 3.5.4.9
   H2O + 5-10-Methenyltetrahydrofolate ⇌ H+ + 10-Formyltetrahydrofolate  (cytosol)

349. methylene tetrahydrofolate reductase (bifurcating)
   2 NAD + 2 Reducedferredoxin + 5-Methyltetrahydrofolate ⇌ 2 NADH + 5-10-Methylenetetrahydrofolate + 2 Oxidizedferredoxin  (cytosol)

350. Butyryl-CoA dehydrogenase (Etf complex)
   2 NADH + 2 Oxidizedferredoxin + Crotonyl-CoA → 2 NAD + Butyryl-CoA + 2 Reducedferredoxin  (cytosol)